L-lysine degradation via saccharopine pathway in Nitratireductor aquibiodomus

Class: Amino-acid degradation. Proteins placed by automatic annotation (unreviewed entries).

Sub-pathway: glutaryl-CoA from L-lysine
Step 6 of 6: dihydrolipoyllysine-residue succinyltransferase (EC 2.3.1.61). Genes: SAMN05216452_1874 (A0A1H4K264)
  N(6)-[(R)-dihydrolipoyl]-L-lysyl-[protein] + succinyl-CoA = N(6)-[(R)-S(8)-succinyldihydrolipoyl]-L-lysyl-[protein] + CoA [RHEA:15213]
